Cell cycle organisation > organelle division > plastid division > peptidoglycan system
Erigeron canadensis, MapMan bin assignment (PLAZA 5.0)

Identifier: 13.6.1.8
Parent bin: Cell cycle organisation > organelle division > plastid division
Child terms with annotated genes: Cell cycle organisation > organelle division > plastid division > peptidoglycan system > UDP-N-acetylmuramic acid pentapeptide formation (2); Cell cycle organisation > organelle division > plastid division > peptidoglycan system > GlcNAc:UDP-N-acetylmuramic acid pentapeptide-PP-undecaprenol formation (1)

Cell cycle organisation > organelle division > plastid division > peptidoglycan system > UDP-N-acetylmuramic acid pentapeptide formation (2):
ECA236G3210, ECA246G2370

Cell cycle organisation > organelle division > plastid division > peptidoglycan system > GlcNAc:UDP-N-acetylmuramic acid pentapeptide-PP-undecaprenol formation (1):
- ECA248G2274
